Organism: Solilutibacter pythonis. Proteins placed by automatic annotation (unreviewed entries).

Sub-pathway: isocitrate from oxaloacetate
Step 1 of 2: citrate synthase (unknown stereospecificity) (EC 2.3.3.16); citrate (Si)-synthase (EC 2.3.3.1). Genes: EBB59_05220 (A0A3M2I296)
  oxaloacetate + acetyl-CoA + H2O = citrate + CoA + H(+) [RHEA:16845]
Step 1 of 2: citrate synthase (unknown stereospecificity) (EC 2.3.3.16); citrate (Si)-synthase (EC 2.3.3.1); 2-methylcitrate synthase (EC 2.3.3.5). Genes: EBB59_01470 (A0A3M2I7X9)
  oxaloacetate + acetyl-CoA + H2O = citrate + CoA + H(+) [RHEA:16845]
  propanoyl-CoA + oxaloacetate + H2O = (2S,3S)-2-methylcitrate + CoA + H(+) [RHEA:23780]
Step 2 of 2: aconitate hydratase (EC 4.2.1.3). Genes: acnA (EBB59_01410, A0A3M2I3X8)
  citrate = D-threo-isocitrate [RHEA:10336]
Step 2 of 2: aconitate hydratase (EC 4.2.1.3); 2-methylisocitrate dehydratase (EC 4.2.1.99). Genes: EBB59_01395 (A0A3M2I919)
  citrate = D-threo-isocitrate [RHEA:10336]
  (2S,3R)-3-hydroxybutane-1,2,3-tricarboxylate = 2-methyl-cis-aconitate + H2O [RHEA:17941]

Sub-pathway: succinate from succinyl-CoA (ligase route)
Step 1 of 1: succinate--CoA ligase (ADP-forming) (EC 6.2.1.5); succinate--CoA ligase (GDP-forming) (EC 6.2.1.4). Genes: sucD (EBB59_03210, A0A3M2I1Z1), sucC (EBB59_03205, A0A3M2I4M1)
  succinate + ATP + CoA = succinyl-CoA + ADP + phosphate [RHEA:17661]
  GTP + succinate + CoA = succinyl-CoA + GDP + phosphate [RHEA:22120]

Sub-pathway: fumarate from succinate (eukaryal route)
Step 1 of 1: succinate dehydrogenase (EC 1.3.5.1). Genes: EBB59_00885 (A0A3M2HYR9)
  a quinone + succinate = fumarate + a quinol [RHEA:40523]

Sub-pathway: (S)-malate from fumarate
Step 1 of 1: fumarate hydratase (EC 4.2.1.2). Genes: fumC (EBB59_01090, A0A3M2I3M2)
  (S)-malate = fumarate + H2O [RHEA:12460]

Not placed at a step:
Other members. Genes: sdhD (EBB59_00880, A0A3M2I4D6)

Pathway: tricarboxylic acid cycle (carbohydrate metabolism) in Solilutibacter pythonis.
